Pathway: Cyanoamino acid metabolism - Slackia heliotrinireducens
KEGG pathway shi00460
Organism: Slackia heliotrinireducens (Prokaryotes > Bacteria > Actinomycetota > Slackia)
The steps and any description are KEGG's general ones. This genome's genes are matched to them by orthology.
Class: Metabolism > Metabolism of other amino acids

## Reactions
L-Aspartate => L-Asparagine. ATP + L-Aspartate + Ammonia <=> AMP + Diphosphate + L-Asparagine (R00483, EC 6.3.1.1). Catalysed by aspartate--ammonia ligase: Shel_24030.
L-Asparagine => L-Aspartate. L-Asparagine + H2O <=> L-Aspartate + Ammonia (R00485, EC 3.5.1.1). Catalysed by L-asparaginase: Shel_05280.
Dhurrin => (S)-4-Hydroxymandelonitrile. Dhurrin + H2O <=> (S)-4-Hydroxymandelonitrile + beta-D-Glucose (R10035, EC 3.2.1.21). Catalysed by beta-glucosidase: Shel_17700.
Glycine <=> L-Serine. 5,10-Methylenetetrahydrofolate + Glycine + H2O <=> Tetrahydrofolate + L-Serine (R00945, EC 2.1.2.1). Catalysed by glycine hydroxymethyltransferase: Shel_21550.
Prunasin => Mandelonitrile. Prunasin + H2O <=> Mandelonitrile + D-Glucose (R02558, EC 3.2.1.21). Catalysed by beta-glucosidase: Shel_17700.
Amygdalin => Prunasin. Prunasin + D-Glucose <=> Amygdalin + H2O (R02985, EC 3.2.1.21). Catalysed by beta-glucosidase: Shel_17700.
Lotaustralin => (2R)-2-Hydroxy-2-methylbutanenitrile. Lotaustralin + H2O <=> (2R)-2-Hydroxy-2-methylbutanenitrile + beta-D-Glucose (R10039, EC 3.2.1.21). Catalysed by beta-glucosidase: Shel_17700.
Linamarin => Acetone cyanohydrin. Linamarin + H2O <=> Acetone cyanohydrin + beta-D-Glucose (R10040, EC 3.2.1.21). Catalysed by beta-glucosidase: Shel_17700.
